Tricarboxylic acid cycle in Candidatus Uabimicrobium amorphum

Class: Carbohydrate metabolism. Proteins placed by automatic annotation (unreviewed entries).

Sub-pathway: (S)-malate from fumarate
Step 1 of 1: fumarate hydratase (EC 4.2.1.2). Genes: fumC (UABAM_03566, A0A5S9F4K6)
  (S)-malate = fumarate + H2O [RHEA:12460]

Sub-pathway: isocitrate from oxaloacetate
Step 1 of 2: citrate synthase (unknown stereospecificity) (EC 2.3.3.16); citrate (Si)-synthase (EC 2.3.3.1). Genes: UABAM_03915 (A0A5S9IRV5)
  oxaloacetate + acetyl-CoA + H2O = citrate + CoA + H(+) [RHEA:16845]
Step 2 of 2: aconitate hydratase (EC 4.2.1.3). Genes: UABAM_01973 (A0A5S9IL99)
  citrate = D-threo-isocitrate [RHEA:10336]

Sub-pathway: succinate from succinyl-CoA (ligase route)
Step 1 of 1: succinate--CoA ligase (ADP-forming) (EC 6.2.1.5); succinate--CoA ligase (GDP-forming) (EC 6.2.1.4). Genes: sucD (UABAM_00286, A0A5S9IHM3), sucC (UABAM_00287, A0A5S9IHV7)
  succinate + ATP + CoA = succinyl-CoA + ADP + phosphate [RHEA:17661]
  GTP + succinate + CoA = succinyl-CoA + GDP + phosphate [RHEA:22120]
